# Protein modification > phosphorylation > TKL protein kinase superfamily > protein kinase (LRR-XIV)

Organism: Lotus japonicus
Source: MapMan bin assignment (MapMan store resource 543)

Genes assigned to this bin (3):
- lotjagi1g1v0571200
- lotjagi3g1v0508400
- lotjagi5g1v0016000

Identifier: 18.4.1.14
Parent bin: Protein modification > phosphorylation > TKL protein kinase superfamily
